Organism: Myceligenerans xiligouense. Proteins placed by automatic annotation (unreviewed entries).

Other members. Genes: lspA (EDD34_2673, A0A3N4YTW8)

Pathway: lipoprotein biosynthesis (signal peptide cleavage) (protein modification) in Myceligenerans xiligouense.
